# Cytoskeleton organisation > microtubular network > microtubule Tubulin heterodimer formation > Augmin gamma-Tubulin Ring Complex recruiting complex > component AUG1

Organism: Setaria viridis
Source: MapMan bin assignment (PLAZA 5.0)

Genes assigned to this bin (1):
- LOC117861136 (AUGMIN subunit 1)

Identifier: 20.1.2.2.1
Parent bin: Cytoskeleton organisation > microtubular network > microtubule Tubulin heterodimer formation > Augmin gamma-Tubulin Ring Complex recruiting complex
